A KEGG organism pathway
Organism: Roseomonas fluvialis (Prokaryotes > Bacteria > Alphaproteobacteria > Roseomonas)
The steps and any description are KEGG's general ones. This genome's genes are matched to them by orthology.
Only part of this genome's gene assignments is listed here.

Reactions
- Penicillin => Penicilloic acid. Penicillin + H2O <=> Penicilloic acid (R06363, EC 3.5.2.6). Catalysed by beta-lactamase class A: Rmf_26030.

Name of this pathway: Penicillin and cephalosporin biosynthesis - Roseomonas fluvialis
KEGG pathway rfl00311
Class: Metabolism > Biosynthesis of other secondary metabolites
